Riboflavin/FAD biosynthesis in Haploplasma axanthum NCTC10138

Genome GCF_900660745.1 (Mycoplasmota); 1 of 12 orthologous groups present.

- RibF1, FAD synthase (COG0196; EC 2.7.7.2): EXC62_RS05745 (WP_162140308.1, 300 aa)
  FMN + ATP + H(+) = FAD + diphosphate
Not found in this genome: ribA (COG0807), gch3 (COG2429), ArfB (COG1402), RibD1 (COG0117), RibD2 (COG1985), RibB (COG0108), RibE (COG0054), RibC (COG0307), RibCA (COG1731), RifK (COG1339), RibL (COG0615)
